MapMan bin: External stimuli response > pathogen > pattern-triggered immunity (PTI) network > nematode elicitor response > receptor protein kinase (NILR)
Species: Oryza sativa ssp. indica
Database: MapMan bin assignment (PLAZA 5.0)
Identifier: 26.9.1.3.1
Parent bin: External stimuli response > pathogen > pattern-triggered immunity (PTI) network > nematode elicitor response

Genes assigned to this bin (1):
- OsR498G0714696400.01
